Osmoregulated periplasmic glucan (OPG) biosynthesis in Frigidibacter mobilis

Class: Glycan metabolism. Proteins placed by automatic annotation (unreviewed entries).

Other members. Genes: AKL17_1098 (A0A159Z2M9), AKL17_2053 (A0A159Z4S0)
